# Exopolysaccharide biosynthesis - Pseudonocardia broussonetiae
KEGG pathway pbro00543
Organism: Pseudonocardia broussonetiae (Prokaryotes > Bacteria > Actinomycetota > Pseudonocardia)
Genes are placed on KEGG's reference pathway by orthology. The organism may not use every step.
Class: Metabolism > Glycan biosynthesis and metabolism

Extracellular polysaccharides or exopolysaccharides (EPS) are diverse macromolecules synthesized by microorganisms and secreted into the surrounding environment. Major parts of biofilms for bacterial communities are formed by exopolysaccharides, such as colonic acid, alginate, Psl polysaccharide, poly-N-acetyl-glucosamine and vibrio polysaccharide. Other examples of EPSs include amylovoran and stewartan in plant-pathogenic bacteria, as well as industrially used xanthan.

## Genes
  HOP40_14435: undecaprenyl/decaprenyl-phosphate alpha-N-acetylglucosaminyl 1-phosphate transferase [K02851; EC 2.7.8.33, 2.7.8.35]
